Organism: Galdieria sulphuraria
Source: MapMan bin assignment (Mercator4 X4, Ensembl Plants 39)

Genes assigned to this bin (3):
- Gasu_21660 (sugar-phosphate:phosphate translocator, DMT family)
- Gasu_48050 (sugar-phosphate:phosphate translocator, DMT family)
- Gasu_53050 (sugar-phosphate:phosphate translocator, DMT family)

MapMan bin: Solute transport > carrier-mediated transport > DMT superfamily > NST-TPT group > TPT phosphometabolite transporter
Identifier: 24.2.1.1.1
Parent bin: Solute transport > carrier-mediated transport > DMT superfamily > NST-TPT group
